A KEGG organism pathway
Organism: Sideroxydans lithotrophicus (Prokaryotes > Bacteria > Betaproteobacteria > Sideroxydans)
Genes are placed on KEGG's reference pathway by orthology. The organism may not use every step.

[Reaction sequence 1]
Step 1: L-Glutamate => L-Glutamyl 5-phosphate. ATP + L-Glutamate <=> ADP + L-Glutamyl 5-phosphate (R00239, EC 2.7.2.11). Catalysed by glutamate 5-kinase: Slit_1006.
Step 2: L-Glutamyl 5-phosphate => L-Glutamate 5-semialdehyde. L-Glutamate 5-semialdehyde + Orthophosphate + NADP+ <=> L-Glutamyl 5-phosphate + NADPH + H+ (R03313, EC 1.2.1.41). Catalysed by glutamate-5-semialdehyde dehydrogenase: Slit_2506.
Step 3: L-Glutamate 5-semialdehyde <=> (S)-1-Pyrroline-5-carboxylate. L-Glutamate 5-semialdehyde <=> (S)-1-Pyrroline-5-carboxylate + H2O (R03314). Non-enzymatic.
Step 4: (S)-1-Pyrroline-5-carboxylate <=> L-Proline. L-Proline + NADP+ <=> (S)-1-Pyrroline-5-carboxylate + NADPH + H+ (R01251, EC 1.5.1.2). Catalysed by pyrroline-5-carboxylate reductase: Slit_2757.

[Reaction sequence 2 (genes listed for only part of it)]
Step 1: L-Arginine => Agmatine. L-Arginine <=> Agmatine + CO2 (R00566, EC 4.1.1.19). Catalysed by arginine decarboxylase: Slit_2541.
Step 2: Agmatine => Putrescine. Reaction R01157. No gene is listed for this step.
Step 3: New starting compound: S-Adenosyl-L-methionine => S-Adenosylmethioninamine. Reaction R00178. No gene is listed for this step.
Step 4: S-Adenosylmethioninamine + Putrescine => Spermidine. S-Adenosylmethioninamine + Putrescine <=> 5'-Methylthioadenosine + Spermidine (R01920, EC 2.5.1.16). Catalysed by spermidine synthase: Slit_2028.

[Further reactions]
- (S)-1-Pyrroline-5-carboxylate <=> L-Proline. L-Proline + NAD+ <=> (S)-1-Pyrroline-5-carboxylate + NADH + H+ (R01248, EC 1.5.1.2). Catalysed by pyrroline-5-carboxylate reductase: Slit_2757.
- Creatinine <=> Creatine. Creatinine + H2O <=> Creatine (R01884, EC 3.5.2.10). Catalysed by creatinine amidohydrolase: Slit_0093.
- L-1-Pyrroline-3-hydroxy-5-carboxylate => Hydroxyproline. Hydroxyproline + NAD+ <=> L-1-Pyrroline-3-hydroxy-5-carboxylate + NADH + H+ (R03291, EC 1.5.1.2). Catalysed by pyrroline-5-carboxylate reductase: Slit_2757.
- L-1-Pyrroline-3-hydroxy-5-carboxylate => Hydroxyproline. Hydroxyproline + NADP+ <=> L-1-Pyrroline-3-hydroxy-5-carboxylate + NADPH + H+ (R03293, EC 1.5.1.2). Catalysed by pyrroline-5-carboxylate reductase: Slit_2757.
- L-erythro-4-Hydroxyglutamate => (4R)-4-Hydroxy-2-oxoglutarate. L-erythro-4-Hydroxyglutamate + 2-Oxoglutarate <=> (4R)-4-Hydroxy-2-oxoglutarate + L-Glutamate (R05052, EC 2.6.1.1). Catalysed by aspartate aminotransferase: Slit_1787.
- L-erythro-4-Hydroxyglutamate => (4R)-4-Hydroxy-2-oxoglutarate. D-Aspartate + (4R)-4-Hydroxy-2-oxoglutarate <=> Oxaloacetate + L-erythro-4-Hydroxyglutamate (R05053, EC 2.6.1.21). Catalysed by D-alanine transaminase: Slit_0725.

[Compounds on the reference map, across all species]
Peptide; S-Adenosyl-L-methionine; Pyruvate; L-Glutamate; Glyoxylate; L-Arginine; L-Ornithine; Urea; Putrescine; L-Proline; Agmatine; Sarcosine; p-Coumaroyl-CoA; Creatine; Spermidine; 4-Aminobutanoate; Feruloyl-CoA; 5-Aminopentanoate; N-Carbamoylputrescine; L-Aspartate 4-semialdehyde; Nitric oxide; 4-Aminobutyraldehyde; Guanidinoacetate; Spermine; D-Proline; Creatinine; Homocarnosine; 1,3-Diaminopropane; 4-Guanidinobutanoate; N-Carbamoylsarcosine; 5-Amino-2-oxopentanoic acid; S-Adenosylmethioninamine; Hydroxyproline; L-Glutamate 5-semialdehyde; N-Acetyl-L-glutamate 5-semialdehyde; Nopaline; Phosphocreatine; N-Methylhydantoin; 4-Guanidinobutanal; N-Acetylputrescine; 4-Acetamidobutanoate; 4-Guanidinobutanamide; Phosphoguanidinoacetate; L-Glutamyl 5-phosphate; N2-Succinyl-L-arginine; Norspermidine; N2-Succinyl-L-ornithine; 1-Pyrroline-2-carboxylate; 5-Guanidino-2-oxopentanoate; (S)-1-Pyrroline-5-carboxylate; Octopine; L-1-Pyrroline-3-hydroxy-5-carboxylate; trans-3-Hydroxy-L-proline; N-Succinyl-L-glutamate; N-Succinyl-L-glutamate 5-semialdehyde; N(omega)-Hydroxyarginine; N4-Acetylaminobutanal; L-4-Hydroxyglutamate semialdehyde; L-Arginine phosphate; (4R)-4-Hydroxy-2-oxoglutarate; L-erythro-4-Hydroxyglutamate; Feruloylputrescine; gamma-L-Glutamylputrescine; gamma-Glutamyl-gamma-aminobutyraldehyde; 4-(L-gamma-Glutamylamino)butanoate; Carboxyspermidine; Carboxynorspermidine; p-Coumaroylputrescine; cis-3-Hydroxy-L-proline; N1-(3-Aminopropyl)agmatine; N1-[(S)-3-amino-3-carboxypropyl]agmatine

Name of this pathway: Arginine and proline metabolism - Sideroxydans lithotrophicus
KEGG pathway slt00330
Class: Metabolism > Amino acid metabolism

[Modules complete in this genome]
- Proline biosynthesis, glutamate => proline (M00015)

[Related pathways]
- Citrate cycle (TCA cycle); Arginine biosynthesis; Alanine, aspartate and glutamate metabolism; Glycine, serine and threonine metabolism; Cysteine and methionine metabolism; Lysine degradation; beta-Alanine metabolism; D-Amino acid metabolism; Glutathione metabolism; Glyoxylate and dicarboxylate metabolism; Butanoate metabolism; Pantothenate and CoA biosynthesis
